EMBL GEMs Labrenzia alexandrii DFL 11: Lipopolysaccharide Biosynthesis / Recycling
Organism: Labrenzia alexandrii DFL 11
11 reactions and 10 genes.
The model file names no subsystems; reactions are grouped by the subsystem or pathway that their identifiers have in BiGG, VMH, KEGG or MetaCyc, so a group may be only a fragment of its pathway.

reaction | equation | compartment | EC | gene rule | PMID
KDOPS: 3-deoxy -D-manno-octulosonic -acid 8-phosphate synthase | D-Arabinose 5-phosphate + H2O + Phosphoenolpyruvate -> 3-Deoxy-D-manno-octulosonate 8-phosphate + Phosphate | cytosol | 2.5.1.55 | WP_008195096.1 | -
KDOPP: 3-deoxy-manno-octulosonate-8-phosphatase | H2O + 3-Deoxy-D-manno-octulosonate 8-phosphate -> 3-Deoxy-D-manno-2-octulosonate + Phosphate | cytosol | 3.1.3.45 | - | -
KDOCT2: 3-deoxy-manno-octulosonate cytidylyltransferase | CTP + 3-Deoxy-D-manno-2-octulosonate -> CMP-3-deoxy-D-manno-octulosonate + Diphosphate | cytosol | 2.7.7.38 | WP_008194093.1 | -
MOAT: 3-deoxy-D-manno-octulosonic acid transferase | CMP-3-deoxy-D-manno-octulosonate + 2,3,2'3'-Tetrakis(beta-hydroxymyristoyl)-D-glucosaminyl-1,6-beta-D-glucosamine 1,4'-bisphosphate -> CMP + H+ + KDO-lipid IV(A) | cytosol | 2.4.99.12 | WP_008196373.1 | -
MOAT2: 3-deoxy-D-manno-octulosonic acid transferase | CMP-3-deoxy-D-manno-octulosonate + KDO-lipid IV(A) -> CMP + H+ + KDO(2)-lipid IV(A) | cytosol | 2.4.99.13 | WP_008196373.1 | -
UAGAAT: UDP-N-acetylglucosamine acyltransferase | (R)-3-Hydroxytetradecanoyl-[acyl-carrier protein] + UDP-N-acetyl-D-glucosamine <-> Acyl carrier protein + UDP-3-O-(3-hydroxytetradecanoyl)-N-acetylglucosamine | cytosol | 2.3.1.129 | WP_008197046.1 or (WP_008194310.1 and WP_008197046.1) | -
UHGADA: UDP-3-O-acetylglucosamine deacetylase | H2O + UDP-3-O-(3-hydroxytetradecanoyl)-N-acetylglucosamine -> Acetate + UDP-3-O-(3-hydroxytetradecanoyl)-D-glucosamine | cytosol | 3.5.1.108 | WP_008195130.1 | -
U23GAAT: UDP-3-O-(3-hydroxymyristoyl)glucosamine acyltransferase | (R)-3-Hydroxytetradecanoyl-[acyl-carrier protein] + UDP-3-O-(3-hydroxytetradecanoyl)-D-glucosamine -> Acyl carrier protein + H+ + UDP-2,3-bis(3-hydroxytetradecanoyl)glucosamine | cytosol | 2.3.1.191 | WP_008194208.1 | -
LPADSS: Lipid A disaccaride synthase | 2,3-Bis(3-hydroxytetradecanoyl)-beta-D-glucosaminyl 1-phosphate + UDP-2,3-bis(3-hydroxytetradecanoyl)glucosamine -> H+ + Lipid A Disaccharide + UDP | cytosol | 2.4.1.182 | WP_050776105.1 | -
TDSK: Tetraacyldisaccharide 4'kinase | ATP + Lipid A Disaccharide -> ADP + H+ + 2,3,2'3'-Tetrakis(beta-hydroxymyristoyl)-D-glucosaminyl-1,6-beta-D-glucosamine 1,4'-bisphosphate | cytosol | 2.7.1.130 | WP_008193082.1 | -
USHD: UDP-sugar hydrolase | H2O + UDP-2,3-bis(3-hydroxytetradecanoyl)glucosamine -> 2 H+ + 2,3-Bis(3-hydroxytetradecanoyl)-beta-D-glucosaminyl 1-phosphate + UMP | cytosol | 3.6.1.54 | WP_040450827.1 | -

Genes: WP_008194093.1, WP_008195096.1, WP_050776105.1, WP_008196373.1, WP_008193082.1, WP_008194208.1, WP_008197046.1, WP_008194310.1, WP_008195130.1, WP_040450827.1